Organism: Azonexus hydrophilus. Proteins placed by automatic annotation (unreviewed entries).

Sub-pathway: phenylpyruvate from prephenate
Step 1 of 1: prephenate dehydratase (EC 4.2.1.51); chorismate mutase (EC 5.4.99.5). Genes: BJN45_04805 (A0A1R1I741)
  prephenate + H(+) = 3-phenylpyruvate + CO2 + H2O [RHEA:21648]
  chorismate = prephenate [RHEA:13897]

Pathway: L-phenylalanine biosynthesis (amino-acid biosynthesis) in Azonexus hydrophilus.
